Organism: Luteimonas wenzhouensis. Proteins placed by automatic annotation (unreviewed entries).

Sub-pathway: UMP from uracil
Step 1 of 1: uracil phosphoribosyltransferase (EC 2.4.2.9). Genes: upp (FQY79_08510, A0A5C5U3D8)
  UMP + diphosphate = 5-phospho-alpha-D-ribose 1-diphosphate + uracil [RHEA:13017]

Pathway: UMP biosynthesis via salvage pathway (pyrimidine metabolism) in Luteimonas wenzhouensis.
